Pathway: Steroid degradation - Xanthomonas translucens pv. undulosa
KEGG pathway xtn00984
Organism: Xanthomonas translucens pv. undulosa (Prokaryotes > Bacteria > other Gammaproteobacteria > Xanthomonas)
The steps and any description are KEGG's general ones. This genome's genes are matched to them by orthology.
Class: Metabolism > Xenobiotics biodegradation and metabolism

Reactions
* 3-[(3aS,4S,5R,7aS)-5-Hydroxy-7a-methyl-1-oxooctahydro-1H-inden-4-yl]-3-oxopropanoyl-CoA => Acetyl-CoA + (3aS,4S,5R,7aS)-5-Hydroxy-7a-methyl-1-oxooctahydro-1H-indene-4-carboxyl-CoA. 3-[(3aS,4S,5R,7aS)-5-Hydroxy-7a-methyl-1-oxooctahydro-1H-inden-4-yl]-3-oxopropanoyl-CoA + CoA <=> (3aS,4S,5R,7aS)-5-Hydroxy-7a-methyl-1-oxooctahydro-1H-indene-4-carboxyl-CoA + Acetyl-CoA (R13479, EC 2.3.1.16). Catalysed by acetyl-CoA acyltransferase: FD63_09435.
* 9-Carboxy-6-methyl-3,7-dioxononanoyl-CoA => Acetyl-CoA + 7-Carboxy-4-methyl-5-oxoheptanoyl-CoA. 9-Carboxy-6-methyl-3,7-dioxononanoyl-CoA + CoA <=> 7-Carboxy-4-methyl-5-oxoheptanoyl-CoA + Acetyl-CoA (R13483, EC 2.3.1.16). Catalysed by acetyl-CoA acyltransferase: FD63_09435.
* 3,24-Dioxocholest-4-en-26-oyl-CoA => Propanoyl-CoA + 3-Oxochol-4-en-24-oyl-CoA. 3,24-Dioxocholest-4-en-26-oyl-CoA + CoA <=> 3-Oxochol-4-en-24-oyl-CoA + Propanoyl-CoA (R13467, EC 2.3.1.16). Catalysed by acetyl-CoA acyltransferase: FD63_09435.
* 3,22-Dioxochol-4-en-24-oyl-CoA => Acetyl-CoA + 3-Oxopregnene-20-carboxyl-CoA. 3,22-Dioxochol-4-en-24-oyl-CoA + CoA <=> 3-Oxopregnene-20-carboxyl-CoA + Acetyl-CoA (R13471, EC 2.3.1.16). Catalysed by acetyl-CoA acyltransferase: FD63_09435.
